Phosphatidylglycerol biosynthesis in Marinobacter nauticus VT8

Class: Phospholipid metabolism. Proteins placed by automatic annotation (unreviewed entries).

Sub-pathway: phosphatidylglycerol from CDP-diacylglycerol
Step 2 of 2: phosphatidylglycerophosphatase (EC 3.1.3.27). Genes: Maqu_0848 (A1TYX5)
  a 1,2-diacyl-sn-glycero-3-phospho-(1'-sn-glycero-3'-phosphate) + H2O = a 1,2-diacyl-sn-glycero-3-phospho-(1'-sn-glycerol) + phosphate [RHEA:33751]
